NAD(+) biosynthesis in Peptoniphilus indolicus ATCC 29427

Class: Cofactor biosynthesis. Proteins placed by automatic annotation (unreviewed entries).

Sub-pathway: nicotinate D-ribonucleotide from nicotinate
Step 1 of 1: nicotinate phosphoribosyltransferase (EC 6.3.4.21). Genes: HMPREF9129_0019 (G4D0T9)
  5-phospho-alpha-D-ribose 1-diphosphate + nicotinate + ATP + H2O = nicotinate beta-D-ribonucleotide + ADP + phosphate + diphosphate [RHEA:36163]

Sub-pathway: nicotinate D-ribonucleotide from quinolinate
Step 1 of 1: nicotinate-nucleotide diphosphorylase (carboxylating) (EC 2.4.2.19). Genes: nadC (HMPREF9129_1573, G4D593)
  nicotinate beta-D-ribonucleotide + CO2 + diphosphate = quinolinate + 5-phospho-alpha-D-ribose 1-diphosphate + 2 H(+) [RHEA:12733]

Sub-pathway: deamido-NAD(+) from nicotinate D-ribonucleotide
Step 1 of 1: nicotinate-nucleotide adenylyltransferase (EC 2.7.7.18). Genes: nadD (HMPREF9129_1275, G4D4E5)
  nicotinate beta-D-ribonucleotide + ATP + H(+) = deamido-NAD(+) + diphosphate [RHEA:22860]

Sub-pathway: NAD(+) from deamido-NAD(+) (ammonia route)
Step 1 of 1: NAD(+) synthase (EC 6.3.1.5). Genes: nadE (HMPREF9129_1015, G4D3N5)
  deamido-NAD(+) + NH4(+) + ATP = AMP + diphosphate + NAD(+) + H(+) [RHEA:21188]
